One subsystem of ecModel_batch (Yeast-Species-GEMs, ec_Kluyveromyces_lactis_GEM), a genome-scale metabolic model of Kluyveromyces lactis: 20 reactions and 11 genes.

1. aldehyde dehydrogenase (3-aminopropanal, NAD), EC 1.2.1.3
   3-aminopropanal + H2O + NAD → beta-alanine + 2 H+ + NADH  (cytoplasm)
   Genes: HFD1 [Q6CVF0_KLULA] or ALD3 [YMR169C] or KLLA0_D09999g [Q6CRD3_KLULA]

2. aldehyde dehydrogenase (acetaldehyde, NADP), EC 1.2.1.4
   acetaldehyde + H2O + NADP(+) → acetate + 2 H+ + NADPH  (cytoplasm)
   Genes: ALD6 [YPL061W]

3. aldehyde dehydrogenase (acetylaldehyde, NAD), EC 1.2.1.5
   acetaldehyde + H2O + NAD → acetate + 2 H+ + NADH  (mitochondrion)
   Genes: ALD4 [YOR374W]

4. aldehyde dehydrogenase (acetylaldehyde, NADP), EC 1.2.1.5
   acetaldehyde + H2O + NADP(+) → acetate + 2 H+ + NADPH  (mitochondrion)
   Genes: ALD5 [Q6CU43_KLULA] or ALD4 [YOR374W]

5. aldehyde dehydrogenase (indole-3-acetaldehyde, NAD), EC 1.2.1.5
   H2O + indol-3-ylacetaldehyde + NAD → 2 H+ + indole-3-acetate + NADH  (mitochondrion)
   Genes: ALD4 [YOR374W]

6. aldehyde dehydrogenase (indole-3-acetaldehyde, NADP), EC 1.2.1.4
   H2O + indol-3-ylacetaldehyde + NADP(+) → 2 H+ + indole-3-acetate + NADPH  (cytoplasm)
   Genes: ALD6 [YPL061W]

7. aldehyde dehydrogenase (indole-3-acetaldehyde, NADP), EC 1.2.1.5
   H2O + indol-3-ylacetaldehyde + NADP(+) → 2 H+ + indole-3-acetate + NADPH  (mitochondrion)
   Genes: ALD5 [Q6CU43_KLULA] or ALD4 [YOR374W]

8. aldehyde dehydrogenase (phenylacetaldehyde, NAD), EC 1.2.1.3
   H2O + NAD + phenylacetaldehyde → 2 H+ + NADH + phenylacetic acid  (cytoplasm)
   Genes: ALD3 [YMR169C] or KLLA0_D09999g [Q6CRD3_KLULA]

9. Aminobutyraldehyde dehydrogenase, EC 1.2.1.5
   4-aminobutanal + H2O + NAD → gamma-aminobutyrate + 2 H+ + NADH  (mitochondrion)
   Genes: ALD4 [YOR374W]

10. acetaldehyde dehydrogenase, EC 1.2.1.3
   acetaldehyde + H2O + NAD → acetate + H+ + NADH  (cytoplasm)
   Genes: HFD1 [Q6CVF0_KLULA] or KLLA0_D09999g [Q6CRD3_KLULA] or ALD5 [Q6CU43_KLULA] or ALD4 [YOR374W]

11. ATP phosphoribosyltransferase (No1)
   ATP + PRPP + 0.00010288 prot_Q6CID6 → 5-phosphoribosyl-ATP + diphosphate  (cytoplasm)
   Genes: HIS1 [HIS1_KLULA]

12. phosphoribosyl-ATP pyrophosphatase (No1)
   5-phosphoribosyl-ATP + H2O + 7.9365e-06 prot_O13471 → 1-(5-phosphoribosyl)-5'-AMP + diphosphate + H+  (cytoplasm)
   Genes: HIS2 [HIS2_KLULA]

13. phosphoribosyl-AMP cyclohydrolase (No1)
   1-(5-phosphoribosyl)-5'-AMP + H2O + 7.9365e-06 prot_O13471 → 1-(5-phospho-D-ribosyl)-5-[(5-phospho-D-ribosylamino)methylideneamino]imidazole-4-carboxamide  (cytoplasm)
   Genes: HIS2 [HIS2_KLULA]

14. 1-(5-phosphoribosyl)-5-[(5-phosphoribosylamino)methylideneamino)imidazole-4-carboxamide isomerase (No1)
   1-(5-phospho-D-ribosyl)-5-[(5-phospho-D-ribosylamino)methylideneamino]imidazole-4-carboxamide + 8.6806e-06 prot_Q6CQL7 → 5-[(5-phospho-1-deoxy-D-ribulos-1-ylamino)methylideneamino]-1-(5-phospho-D-ribosyl)imidazole-4-carboxamide  (cytoplasm)
   Genes: HIS4 [HIS4_KLULA]

15. Imidazole-glycerol-3-phosphate synthase (No1)
   5-[(5-phospho-1-deoxy-D-ribulos-1-ylamino)methylideneamino]-1-(5-phospho-D-ribosyl)imidazole-4-carboxamide + L-glutamine + 2.2769e-06 prot_Q6CL12 → AICAR + D-erythro-1-(imidazol-4-yl)glycerol 3-phosphate + H+ + L-glutamate  (cytoplasm)
   Genes: HIS7 [Q6CL12_KLULA]

16. imidazoleglycerol-phosphate dehydratase (No1)
   D-erythro-1-(imidazol-4-yl)glycerol 3-phosphate + 2.7778e-07 prot_Q6CLR6 → 3-(imidazol-4-yl)-2-oxopropyl dihydrogen phosphate + H2O  (cytoplasm)
   Genes: HIS7 [HIS7_KLULA]

17. histidinol-phosphate transaminase, EC 2.6.1.9
   3-(imidazol-4-yl)-2-oxopropyl dihydrogen phosphate + L-glutamate → 2-oxoglutarate + L-histidinol phosphate  (cytoplasm)
   Genes: HIS5 [Q6CLF0_KLULA]

18. histidinol-phosphatase (No1)
   H2O + L-histidinol phosphate + 1.298e-07 prot_Q6CXG5 → L-histidinol + phosphate  (cytoplasm)
   Genes: HIS2 [Q6CXG5_KLULA]

19. histidinol dehydrogenase (No1)
   H2O + L-histidinol + 2 NAD + 7.9365e-06 prot_O13471 → 3 H+ + L-histidine + 2 NADH  (cytoplasm)
   Genes: HIS2 [HIS2_KLULA]

20. raffinose invertase (No1)
   raffinose [extracellular] + 8.6806e-06 prot_Q6CQL7 [cytoplasm] → D-fructose [extracellular] + melibiose [extracellular]
   Genes: HIS4 [HIS4_KLULA]

Subsystem: Histidine metabolism